One subsystem of AGORA2 Lactococcus lactis subsp cremoris NZ9000, a genome-scale metabolic model of Lactococcus lactis subsp cremoris NZ9000, version 2.01: 7 reactions and 10 genes.
Reactions are grouped by the subsystem they have in other AGORA2 strains.

reaction | equation | compartment | EC | gene rule | PMID
glutamate racemase | D-Glutamate ⇌ L-glutamate | cytoplasm | 5.1.1.3 | 746361.3.1227.peg | -
L-Alanine Transaminase | 2-Oxoglutarate + L-alanine ⇌ L-glutamate + Pyruvate | cytoplasm | 2.6.1.2 | 746361.3.170.peg | -
Glutamine Synthetase | ATP + L-glutamate + Ammonium → ADP + L-glutamine + H+ + phosphate | cytoplasm | 6.3.1.2 | 746361.3.2564_18.peg | -
L-Glutamate:NADP+ oxidoreductase (transaminating) | 2 L-glutamate + NADP+ ⇌ 2-Oxoglutarate + L-glutamine + H+ + NADPH | cytoplasm | 1.4.1.13 | (LLNZ_RS12860 or LLNZ_RS05995 or LLNZ_RS10005) and LLNZ_RS06000 | -
glutamate synthase (NADH2) | 2-Oxoglutarate + L-glutamine + H+ + NADH → 2 L-glutamate + NAD+ | cytoplasm | 1.4.1.13 | 746361.3.1222_1.peg or 746361.3.1223_2.peg | -
Glutamate Decarboxylase | L-glutamate + H+ → 4-Aminobutanoate + CO2 | cytoplasm | 4.1.1.15 | LLNZ_RS05975 | -
1-pyrroline-5-carboxylate dehydrogenase | 1-Pyrroline-5-carboxylate + 2 H2O + NAD+ → L-glutamate + H+ + NADH | cytoplasm | 1.5.1.12 | - | -

Genes: 746361.3.170.peg, 746361.3.2564_18.peg, LLNZ_RS05975, LLNZ_RS12860, LLNZ_RS05995, LLNZ_RS10005, LLNZ_RS06000, 746361.3.1227.peg, 746361.3.1222_1.peg, 746361.3.1223_2.peg

Subsystem: Glutamate metabolism